phosphatidylinositol biosynthesis II (eukaryotes)

Organism: Zea mays Tzi8
Source: MaizeGDB_E2P2_Tzi8 E2P2 pathway table (computationally predicted pathway/genome database)

Identifier: PWY-7625
Synonyms: L-1-phosphatidyl-inositol biosynthesis II (eukaryotes)
Pathway class: Phosphatidylinositol Biosynthesis
Linked pathways: a CDP-diacylglycerol -> CDP-diacylglycerol biosynthesis I; myo-inositol -> myo-inositol biosynthesis
Evidence in the reference record: computational

Summary (from the reference record of this pathway):
L-1-phosphatidylinositols (PI) are glycerophospholipids that serve as a a minor component in the cytosolic side of eukaryotic cell membranes. Phosphatidylinositol lipids are known as inositides or phosphoinositides. The most common fatty acids of mammalian phosphatidylinositols are stearate in the sn-1 position and arachidonate in the sn-2 position. In eukaryotes PI is synthsized from myo-inositol and a CDP-diacylglycerol in a single step, catalyzed by the enzyme phosphatidylinositol synthase. Bacteria do not possess this enzyme. Instead, they use two enzymes - phosphatidylinositol phosphate synthase, which uses 1D-myo-inositol 3-monophosphate rather than myo-inositol as a substrate, and a phosphatase (see phosphatidylinositol biosynthesis I (bacteria)) [PMID 20798167].

Reactions in order:
1. a CDP-diacylglycerol + myo-inositol => a 1-phosphatidyl-1D-myo-inositol + CMP + H+ (EC 2.7.8.11; 2.7.8.11-RXN)
   enzyme: CDP-diacylglycerol--inositol 3-phosphatidyltransferase, encoded by Zm00042ab011500, Zm00042ab286950, Zm00042ab407750

Genes (3): Zm00042ab011500, Zm00042ab286950, Zm00042ab407750
